MapMan bin: Chromatin organisation > post-translational histone modification > histone lysine methylation > class-I histone methyltransferase activities > PRC2 histone methylation complex > VRN/FIS/EMF core subcomplexes
Species: Prasinoderma coloniale
Database: MapMan bin assignment (PLAZA 5.0)
Identifier: 12.3.3.2.1.1
Parent bin: Chromatin organisation > post-translational histone modification > histone lysine methylation > class-I histone methyltransferase activities > PRC2 histone methylation complex
Child terms with annotated genes: Chromatin organisation > post-translational histone modification > histone lysine methylation > class-I histone methyltransferase activities > PRC2 histone methylation complex > VRN/FIS/EMF core subcomplexes > component MSI1 (1); Chromatin organisation > post-translational histone modification > histone lysine methylation > class-I histone methyltransferase activities > PRC2 histone methylation complex > VRN/FIS/EMF core subcomplexes > component FIE (1); Chromatin organisation > post-translational histone modification > histone lysine methylation > class-I histone methyltransferase activities > PRC2 histone methylation complex > VRN/FIS/EMF core subcomplexes > catalytic component CLF/SWN/MEA (1)

Chromatin organisation > post-translational histone modification > histone lysine methylation > class-I histone methyltransferase activities > PRC2 histone methylation complex > VRN/FIS/EMF core subcomplexes > component MSI1 (1):
PRCOL_00006753

Chromatin organisation > post-translational histone modification > histone lysine methylation > class-I histone methyltransferase activities > PRC2 histone methylation complex > VRN/FIS/EMF core subcomplexes > component FIE (1):
PRCOL_00001232

Chromatin organisation > post-translational histone modification > histone lysine methylation > class-I histone methyltransferase activities > PRC2 histone methylation complex > VRN/FIS/EMF core subcomplexes > catalytic component CLF/SWN/MEA (1):
- PRCOL_00002866
